# Prolactin signaling pathway - Neogale vison (American mink)
KEGG pathway nvs04917
Organism: Neogale vison (American mink) (Eukaryotes > Animals > Mammals > Carnivora)
The steps and any description are KEGG's general ones. This genome's genes are matched to them by orthology.
Class: Organismal Systems > Endocrine system

Interactions and regulation (reference wiring, genes placed by orthology)
* Key: -> activation, -| inhibition, => induced expression, =| repressed expression, --- binding, -+- dissociation, ..> indirect effect, -/- lost interaction, ... state change.
* PRL -> PRLR
* PRLR -> JAK2
* JAK2 -> SHC2/SHC3/SHC4
* SHC2/SHC3/SHC4 -> SRC; GRB2
* SRC -> PIK3CD group (PIK3CD, PIK3CA, PIK3CB, PIK3R3, PIK3R2, PIK3R1)
* PIK3CD group -> Phosphatidylinositol-3,4,5-trisphosphate
* Phosphatidylinositol-3,4,5-trisphosphate -> AKT1/AKT2/AKT3
* AKT1/AKT2/AKT3 -| FOXO3 (phosphorylation)
* FOXO3 => GALT
* GRB2 -> SOS2/SOS1
* SOS2/SOS1 -> HRAS group (HRAS, KRAS, NRAS, 122899136 [NRAS])
* HRAS group -> RAF1; MAPK10/MAPK8/MAPK9
* MAPK10/MAPK8/MAPK9 -> MAPK12 group (MAPK12, MAPK11, MAPK13, MAPK14)
* MAPK12 group -> MAPK3/MAPK1
* MAPK3/MAPK1 -> FOS (indirect effect)
* FOS => CCND1
* RAF1 -> MAP2K1/MAP2K2 (phosphorylation)
* RAF1 -> PIK3CD group
* RAF1 -> Phosphatidylinositol-3,4,5-trisphosphate
* AKT1/AKT2/AKT3 -| GSK3B (phosphorylation)
* GSK3B -| CCND1 (phosphorylation)
* MAP2K1/MAP2K2 -> MAPK3/MAPK1 (phosphorylation)
* JAK2 -> STAT1 group (STAT1, STAT3, STAT5A, 122906198 [STAT5B])
* STAT1 group => CCND1; CISH; TNFSF11; 122905379 [WAP]; ELF5; CSN2; LHCGR; ESR1/ESR2; IRF1; TH; PRLR; SLC2A2; GCK; CCND2; INS
* CISH -| PRLR
* SOCS1 group (SOCS1, SOCS2, SOCS3, SOCS4, SOCS5, SOCS6, SOCS7) -| JAK2; STAT1 group
* TNFSF11 -> TNFRSF11A
* TNFRSF11A -> NFKB1/RELA (indirect effect)
* NFKB1/RELA => CCND1
* CGA/LHB -> LHCGR
* LHCGR -> 122901070 [CYP17A] (indirect effect)

Genes
* TH (122914591): tyrosine 3-monooxygenase [K00501; EC 1.14.16.2]
* 122901070: steroid 17-alpha-hydroxylase/17,20 lyase [K00512; EC 1.14.14.19, 1.14.14.32]
* PIK3CD (122899425): phosphatidylinositol 4,5-bisphosphate 3-kinase catalytic subunit delta isoform isoform X1 [K00922; EC 2.7.1.153]
* PIK3CA (122908712): phosphatidylinositol 4,5-bisphosphate 3-kinase catalytic subunit alpha isoform [K00922; EC 2.7.1.153]
* PIK3CB (122908899): phosphatidylinositol 4,5-bisphosphate 3-kinase catalytic subunit beta isoform [K00922; EC 2.7.1.153]
* GALT (122917507): galactose-1-phosphate uridylyltransferase isoform X1 [K00965; EC 2.7.7.12]
* NFKB1 (122889330): nuclear factor NF-kappa-B p105 subunit isoform X1 [K02580]
* PIK3R3 (122899916): phosphatidylinositol 3-kinase regulatory subunit gamma [K02649]
* PIK3R2 (122909588): phosphatidylinositol 3-kinase regulatory subunit beta [K02649]
* PIK3R1 (122918946): phosphatidylinositol 3-kinase regulatory subunit alpha isoform X1 [K02649]
* HRAS (122913220): GTPase HRas isoform X1 [K02833]
* GSK3B (122908538): glycogen synthase kinase-3 beta isoform X1 [K03083; EC 2.7.11.26]
* SOS2 (122894274): son of sevenless homolog 2 isoform X1 [K03099]
* SOS1 (122915138): son of sevenless homolog 1 isoform X1 [K03099]
* LHCGR (122915697): lutropin-choriogonadotropic hormone receptor [K04248]
* GRB2 (122905991): growth factor receptor-bound protein 2 [K04364]
* RAF1 (122909192): RAF proto-oncogene serine/threonine-protein kinase isoform X1 [K04366; EC 2.7.11.1]
* MAP2K1 (122892965): dual specificity mitogen-activated protein kinase kinase 1 [K04368; EC 2.7.12.2]
* MAP2K2 (122909871): dual specificity mitogen-activated protein kinase kinase 2 [K04369; EC 2.7.12.2]
* MAPK3 (122895342): mitogen-activated protein kinase 3 [K04371; EC 2.7.11.24]
* MAPK1 (122903200): mitogen-activated protein kinase 1 [K04371; EC 2.7.11.24]
* FOS (122893478): proto-oncogene c-Fos [K04379]
* MAPK10 (122889452): mitogen-activated protein kinase 10 isoform X1 [K04440; EC 2.7.11.24]
* MAPK8 (122900866): mitogen-activated protein kinase 8 isoform X1 [K04440; EC 2.7.11.24]
* MAPK9 (122915651): mitogen-activated protein kinase 9 isoform X1 [K04440; EC 2.7.11.24]
* MAPK12 (122891909): mitogen-activated protein kinase 12 isoform X1 [K04441; EC 2.7.11.24]
* MAPK11 (122891975): mitogen-activated protein kinase 11 [K04441; EC 2.7.11.24]
* MAPK13 (122910068): mitogen-activated protein kinase 13 isoform X1 [K04441; EC 2.7.11.24]
* MAPK14 (122910086): mitogen-activated protein kinase 14 isoform X1 [K04441; EC 2.7.11.24]
* JAK2 (122917753): tyrosine-protein kinase JAK2 [K04447; EC 2.7.10.2]
* AKT1 (122894172): RAC-alpha serine/threonine-protein kinase [K04456; EC 2.7.11.1]
* AKT2 (122912036): RAC-beta serine/threonine-protein kinase isoform X1 [K04456; EC 2.7.11.1]
* AKT3 (122918524): RAC-gamma serine/threonine-protein kinase isoform X1 [K04456; EC 2.7.11.1]
* CCND1 (122913270): G1/S-specific cyclin-D1 [K04503]
* INS (122914590): insulin [K04526]
* STAT3 (122906196): signal transducer and activator of transcription 3 isoform X1 [K04692]
* SOCS1 (122895378): suppressor of cytokine signaling 1 [K04694]
* SOCS2 (122891437): suppressor of cytokine signaling 2 isoform X1 [K04695]
* SOCS3 (122905934): suppressor of cytokine signaling 3 [K04696]
* SOCS4 (122893081): suppressor of cytokine signaling 4 [K04697]
* SOCS5 (122916365): suppressor of cytokine signaling 5 [K04698]
* SOCS6 (122902816): suppressor of cytokine signaling 6/7 [K04699]
* SOCS7 (122906322): suppressor of cytokine signaling 6/7 [K04699]
* CISH (122909387): cytokine inducible SH2-containing protein [K04701]
* RELA (122913121): transcription factor p65 [K04735]
* PRLR (122895434): prolactin receptor [K05081]
* TNFRSF11A (122903559): tumor necrosis factor receptor superfamily member 11A [K05147]
* PRL (122913189): prolactin [K05439]
* TNFSF11 (122907860): tumor necrosis factor ligand superfamily member 11 [K05473]
* SRC (122916091): proto-oncogene tyrosine-protein kinase Src isoform X1 [K05704; EC 2.7.10.2]
* SLC2A2 (122908694): solute carrier family 2, facilitated glucose transporter member 2 isoform X1 [K07593]
* KRAS (122892446): GTPase KRas isoform X1 [K07827]
* 122899136: LOW QUALITY PROTEIN: GTPase NRas-like [K07828]
* NRAS (122900359): GTPase NRas [K07828]
* LHB (122913360): lutropin subunit beta [K08521]
* CGA (122898732): glycoprotein hormones alpha chain [K08522]
* ESR1 (122903255): estrogen receptor [K08550]
* ESR2 (122893461): estrogen receptor beta [K08551]
* FOXO3 (122904039): forkhead box protein O3 [K09408]
* IRF1 (122891932): interferon regulatory factor 1 [K09444]
* CCND2 (122892551): G1/S-specific cyclin-D2 isoform X1 [K10151]
* STAT1 (122902129): signal transducer and activator of transcription 1-alpha/beta [K11220]
* STAT5A (122906197): signal transducer and activator of transcription 5A [K11223]
* 122906198: signal transducer and activator of transcription 5B isoform X1 [K11224]
* GCK (122905382): hexokinase-4 [K12407; EC 2.7.1.2]
* ELF5 (122914303): ETS-related transcription factor Elf-5 [K17101]
* 122905379: whey acidic protein [K17106]
* CSN2 (122889363): beta-casein [K17107]
* SHC2 (122909991): SHC-transforming protein 2 isoform X1 [K17447]
* SHC3 (122917799): SHC-transforming protein 3 [K17448]
* SHC4 (122893234): SHC-transforming protein 4 isoform X1 [K17449]
